Cell cycle organisation > DNA replication > telomere replication
Actinidia chinensis, MapMan bin assignment (PLAZA 5.0)

Identifier: 13.2.5
Parent bin: Cell cycle organisation > DNA replication
Child terms with annotated genes: Cell cycle organisation > DNA replication > telomere replication > telomerase ribonucleoprotein complex (3); Cell cycle organisation > DNA replication > telomere replication > telomere integrity maintenance complex (4); Cell cycle organisation > DNA replication > telomere replication > telomeric dsDNA-binding protein (12)

Cell cycle organisation > DNA replication > telomere replication > telomerase ribonucleoprotein complex (3):
- Actinidia07535
- Actinidia17850
- Actinidia24666

Cell cycle organisation > DNA replication > telomere replication > telomere integrity maintenance complex (4):
Actinidia40305, Actinidia22605, Actinidia00788, Actinidia09115

Cell cycle organisation > DNA replication > telomere replication > telomeric dsDNA-binding protein (12):
Actinidia02941, Actinidia03713, Actinidia13884, Actinidia14040, Actinidia17246, Actinidia34492, Actinidia35194, Actinidia36894, Actinidia37193, Actinidia37362, Actinidia38563, Actinidia39083
